Lipids in Thermus amyloliquefaciens YIM 77409
Subsystem of EMBL GEMs Thermus amyloliquefaciens YIM 77409, a genome-scale metabolic model of Thermus amyloliquefaciens YIM 77409. It holds 6 reactions and 5 genes.
The model file names no subsystems; reactions are grouped by the subsystem or pathway that their identifiers have in BiGG, VMH, KEGG or MetaCyc, so a group may be only a fragment of its pathway.

- Acetyl-CoA + Decanoyl CoA <-> 3-Oxododecanoyl-CoA + CoA in the cytosol. Acetyl CoA C acyltransferase  decanoyl CoA (EC 2.3.1.16), encoded by WP_038056862.1.
- Acetyl-CoA + Dodecanoyl CoA n C120CoA <-> 3-Oxotetradecanoyl-CoA + CoA in the cytosol. Acetyl CoA C acyltransferase  dodecanoyl CoA, encoded by WP_038056862.1.
- O2 + 2 2-Methylbutanoyl-CoA -> 2 H2O + 2 Trans-2-Methylbut-2-enoyl-CoA in the cytosol. Acyl CoA dehydrogenase  2 methylbutnoyl CoA (EC 1.3.99.2), encoded by WP_038056835.1 or WP_038056861.1.
- NAD+ + Decanoyl CoA <-> Trans-Dec-2-enoyl-CoA + H+ + NADH in the cytosol. Acyl CoA dehydrogenase  decanoyl CoA (EC 1.1.1, 1.3.99.3), encoded by WP_038056835.1 or WP_038058662.1.
- NAD+ + Dodecanoyl CoA n C120CoA <-> H+ + NADH + Trans Dodec 2 enoyl CoA in the cytosol. Acyl CoA dehydrogenase  dodecanoyl CoA, encoded by WP_038056835.1 or WP_038058662.1.
- NAD+ + 3-Hydroxy-2-methylpropanoate -> H+ + NADH + S Methylmalonate semialdehyde in the cytosol. 3 hydroxyacyl CoA dehydrogenase, encoded by WP_038056865.1.